DNA damage response > homologous recombination repair (HR) > Smc5-Smc6 complex > NSE1-NSE3-NSE4 subcomplex > Kleisin-like bridging component NSE4
Manihot esculenta, MapMan bin assignment (MapMan store resource 540)

Identifier: 14.3.4.2.1
Parent bin: DNA damage response > homologous recombination repair (HR) > Smc5-Smc6 complex > NSE1-NSE3-NSE4 subcomplex

Genes assigned to this bin (2):
- LOC110622100 (non-structural maintenance of chromosomes element 4 homolog B)
- manes.08g128800
